Ethanolamine degradation in Mycolicibacterium frederiksbergense

Class: Amine and polyamine degradation. Proteins placed by automatic annotation (unreviewed entries).

Member: ethanolamine ammonia-lyase (EC 4.3.1.7). Genes: eutC (EXE63_08770, A0A6H0S0H8), eutB (EXE63_08775, A0A6H0S193)
  ethanolamine = acetaldehyde + NH4(+) [RHEA:15313]
